# Naphthalene degradation - Yersinia alsatica
KEGG pathway yas00626
Organism: Yersinia alsatica (Prokaryotes > Bacteria > Enterobacteria > Yersinia)
Derived from the reference map by orthology, which does not show that the pathway is active here.
Class: Metabolism > Xenobiotics biodegradation and metabolism

Reactions
  1-Hydroxymethylnaphthalene => 1-Naphthaldehyde. 1-Hydroxymethylnaphthalene + NAD+ <=> 1-Naphthaldehyde + NADH + H+ (R06917, EC 1.1.1.1). Catalysed by S-(hydroxymethyl)glutathione dehydrogenase / alcohol dehydrogenase: N0H69_17615; acetaldehyde dehydrogenase / alcohol dehydrogenase: adhE (N0H69_14815); alcohol dehydrogenase: fucO (N0H69_03175).
  (2-Naphthyl)methanol => 2-Naphthaldehyde. (2-Naphthyl)methanol + NAD+ <=> 2-Naphthaldehyde + NADH + H+ (R06927, EC 1.1.1.1). Catalysed by S-(hydroxymethyl)glutathione dehydrogenase / alcohol dehydrogenase: N0H69_17615; acetaldehyde dehydrogenase / alcohol dehydrogenase: adhE; alcohol dehydrogenase: fucO.
